Thiamine diphosphate biosynthesis in Pararobbsia silviterrae

Class: Cofactor biosynthesis. Proteins placed by automatic annotation (unreviewed entries).

Sub-pathway: 4-methyl-5-(2-phosphoethyl)-thiazole from 5-(2-hydroxyethyl)-4-methylthiazole
Step 1 of 1: hydroxyethylthiazole kinase (EC 2.7.1.50). Genes: thiM (D7S86_23270, A0A494XF18)
  5-(2-hydroxyethyl)-4-methylthiazole + ATP = 4-methyl-5-(2-phosphooxyethyl)-thiazole + ADP + H(+) [RHEA:24212]

Sub-pathway: thiamine phosphate from 4-amino-2-methyl-5-diphosphomethylpyrimidine and 4-methyl-5-(2-phosphoethyl)-thiazole
Step 1 of 1: thiamine phosphate synthase (EC 2.5.1.3). Genes: D7S86_25660 (A0A494XC67)
  4-methyl-5-(2-phosphooxyethyl)-thiazole + 4-amino-2-methyl-5-(diphosphooxymethyl)pyrimidine + H(+) = thiamine phosphate + diphosphate [RHEA:22328]
  2-[(2R,5Z)-2-carboxy-4-methylthiazol-5(2H)-ylidene]ethyl phosphate + 4-amino-2-methyl-5-(diphosphooxymethyl)pyrimidine + 2 H(+) = thiamine phosphate + CO2 + diphosphate [RHEA:47844]
  2-(2-carboxy-4-methylthiazol-5-yl)ethyl phosphate + 4-amino-2-methyl-5-(diphosphooxymethyl)pyrimidine + 2 H(+) = thiamine phosphate + CO2 + diphosphate [RHEA:47848]

Sub-pathway: thiamine diphosphate from thiamine phosphate
Step 1 of 1: thiamine-phosphate kinase (EC 2.7.4.16). Genes: thiL (D7S86_21385, A0A494XCI8)
  thiamine phosphate + ATP = thiamine diphosphate + ADP [RHEA:15913]

Not placed at a step:
Member: phosphomethylpyrimidine synthase (EC 4.1.99.17). Genes: thiC (D7S86_19365, A0A494XIA0)
  5-amino-1-(5-phospho-beta-D-ribosyl)imidazole + S-adenosyl-L-methionine = 4-amino-2-methyl-5-(phosphooxymethyl)pyrimidine + CO + 5'-deoxyadenosine + formate + L-methionine + 3 H(+) [RHEA:24840]
Member: thiazole synthase (EC 2.8.1.10). Genes: thiG (D7S86_25655, A0A494X513)
  [ThiS sulfur-carrier protein]-C-terminal-Gly-aminoethanethioate + 2-iminoacetate + 1-deoxy-D-xylulose 5-phosphate = [ThiS sulfur-carrier protein]-C-terminal Gly-Gly + 2-[(2R,5Z)-2-carboxy-4-methylthiazol-5(2H)-ylidene]ethyl phosphate + 2 H2O + H(+) [RHEA:26297]
Other members. Genes: thiD (D7S86_13335, A0A494XWA2), D7S86_03815 (A0A494Y8P5)
